A6JYT8
Organism: Rattus norvegicus (translated from human by orthology)
Evidence: text mining, prediction, high-throughput screens or automatic expansion of pathway diagrams; not curated as such by hand
Identifier: A6JYT8

Text-mined or predicted regulation:
1. Transcription factors without a cited paper, each regulates transcription of A6JYT8: A0A8I5ZMQ8, A6IHU9, Egr1, Esr1, Foxa1, Gata3, Hnf4a, Mitf, Tfap2c, Zfp263 [PAZAR, DoRothEA confidence D]; Adnp [ReMap, DoRothEA confidence D]; Gata2 [ARACNe-GTEx, PAZAR, DoRothEA confidence D]; Nr2f6 [JASPAR, ReMap, DoRothEA confidence C]